Lipoprotein biosynthesis (signal peptide cleavage) in Mycolicibacterium rhodesiae NBB3

Class: Protein modification. Proteins placed by automatic annotation (unreviewed entries).

Other members. Genes: lspA (MycrhN_5260, G8RYU4)
